MapMan bin: Cell cycle organisation > DNA replication > elongation > DNA polymerase alpha complex > catalytic component POLA1
Species: Sorghum bicolor
Database: MapMan bin assignment (PLAZA 5.0)
Identifier: 13.2.3.1.1
Parent bin: Cell cycle organisation > DNA replication > elongation > DNA polymerase alpha complex

Genes assigned to this bin (1):
- LOC8062384 (DNA polymerase alpha catalytic subunit)
